Organism: Homo sapiens

Components:
1. ZNF76 (Zinc finger protein 76, UniProt P36508)
2. GRHL1 (Grainyhead-like protein 1 homolog, UniProt Q9NZI5)

hu.MAP: huMAP3_01632.1
Evidence: machine learning method evidence used in automatic assertion (ECO:0008004)

Complex: Predicted complex GRHL1-ZNF76
Complex Portal accession: CPX-17176